Organism: Helianthus annuus
Source: MapMan bin assignment (PLAZA 5.0)

Genes assigned to this bin (4):
HanXRQChr14g0458331, HanXRQChr15g0465141, HanXRQChr15g0464981, HanXRQChr02g0034711

MapMan bin: Protein modification > phosphorylation > atypical protein kinase (RIO)
Identifier: 18.4.21
Parent bin: Protein modification > phosphorylation
